Organism: Zea mays
Source: MapMan bin assignment (PLAZA 5.0)

Genes assigned to this bin (2):
- LOC100285076 (zeaxanthin epoxidase)
- LOC103641704 (zeaxanthin epoxidase, chloroplastic)

MapMan bin: Phytohormone action > abscisic acid > biosynthesis > zeaxanthin epoxidase (ABA1)
Identifier: 11.1.1.1
Parent bin: Phytohormone action > abscisic acid > biosynthesis
